MapMan bin: Protein biosynthesis > ribosome biogenesis > small ribosomal subunit (SSU) > SSU processome > pre-40S ribosomal subunit nuclear assembly > UtpA module > assembly factor (SWA1)
Species: Pisum sativum
Database: MapMan bin assignment (PLAZA 5.0)
Identifier: 17.1.3.2.1.2.3
Parent bin: Protein biosynthesis > ribosome biogenesis > small ribosomal subunit (SSU) > SSU processome > pre-40S ribosomal subunit nuclear assembly > UtpA module

Genes assigned to this bin (1):
- Psat6g168560
